# Protein homeostasis > ubiquitin-proteasome system > membrane-associated protein degradation > ER-associated protein degradation (ERAD) > HRD1 E3 ubiquitin ligase complex > E2 ubiquitin-conjugating component Ubc7/13/14

Organism: Zostera marina
Source: MapMan bin assignment (PLAZA 5.0)

Genes assigned to this bin (2):
- Zosma01g16520
- Zosma04g15230

Identifier: 19.2.4.2.1.2
Parent bin: Protein homeostasis > ubiquitin-proteasome system > membrane-associated protein degradation > ER-associated protein degradation (ERAD) > HRD1 E3 ubiquitin ligase complex
